# Protein biosynthesis > ribosome biogenesis > rRNA biosynthesis

Organism: Salvia bowleyana
Source: MapMan bin assignment (PLAZA 5.0)

Protein biosynthesis > ribosome biogenesis > rRNA biosynthesis > rRNA transcription (7):
SalBow6G2294, SalBow1G4534, SalBow6G5085, SalBow6G6994, SalBow4G2167, SalBow6G0847, SalBow2G3648

Protein biosynthesis > ribosome biogenesis > rRNA biosynthesis > post-transcriptional rRNA modification (16):
- SalBow6G7241
- SalBow6G1976
- SalBow1G2492
- SalBow3G4417
- SalBow1G4799
- SalBow2G1329
- SalBow8G1532
- SalBow5G4201
- SalBow6G4406
- SalBow4G0879
- SalBow6G1359
- SalBow6G4473
- SalBow1G1255
- SalBow7G4773
- SalBow1G4930
- SalBow7G1236

Protein biosynthesis > ribosome biogenesis > rRNA biosynthesis > rRNA processing factor (APUM23) (1):
- SalBow7G4809

Protein biosynthesis > ribosome biogenesis > rRNA biosynthesis > rRNA processing factor (IRP1) (2):
SalBow2G1585, SalBow6G0123

Protein biosynthesis > ribosome biogenesis > rRNA biosynthesis > RNA endonuclease (FCF1) (2):
- SalBow3G3563
- SalBow1G3478

Protein biosynthesis > ribosome biogenesis > rRNA biosynthesis > ITS1 rRNA removal (5):
SalBow3G3341 SalBow4G3038 SalBow6G0562 SalBow6G1328 SalBow6G7052

Protein biosynthesis > ribosome biogenesis > rRNA biosynthesis > ITS2 rRNA removal (3):
SalBow4G0649, SalBow1G8756, SalBow5G3355

Identifier: 17.1.1
Parent bin: Protein biosynthesis > ribosome biogenesis
Child terms with annotated genes: Protein biosynthesis > ribosome biogenesis > rRNA biosynthesis > rRNA transcription (7); Protein biosynthesis > ribosome biogenesis > rRNA biosynthesis > post-transcriptional rRNA modification (16); Protein biosynthesis > ribosome biogenesis > rRNA biosynthesis > rRNA processing factor (APUM23) (1); Protein biosynthesis > ribosome biogenesis > rRNA biosynthesis > rRNA processing factor (IRP1) (2); Protein biosynthesis > ribosome biogenesis > rRNA biosynthesis > RNA endonuclease (FCF1) (2); Protein biosynthesis > ribosome biogenesis > rRNA biosynthesis > ITS1 rRNA removal (5); Protein biosynthesis > ribosome biogenesis > rRNA biosynthesis > ITS2 rRNA removal (3)
